EMBL GEMs Lactobacillus composti DSM 18527 JCM 14202: Threonine and Lysine Metabolism
Organism: Lactobacillus composti DSM 18527 JCM 14202
12 reactions and 12 genes.
The model file names no subsystems; reactions are grouped by the subsystem or pathway that their identifiers have in BiGG, VMH, KEGG or MetaCyc, so a group may be only a fragment of its pathway.

1. Aspartate kinase (ASPK), EC 2.7.2.4
   L-Aspartate + ATP <=> 4-Phospho-L-aspartate + ADP  (cytosol)

2. L-allo-threonine dehydrogenase (ATHRDHr), EC 1.1.1.381
   L-Allo-threonine + NADP+ <=> L-2-Amino-3-oxobutanoate + H+ + NADPH  (cytosol)
   Genes: WP_035452608.1 or WP_035453579.1

3. Homoserine dehydrogenase (NADPH) (HSDy), EC 1.1.1.3
   L-Homoserine + NADP+ <=> L-Aspartate 4-semialdehyde + H+ + NADPH  (cytosol)
   Genes: WP_035454640.1

4. Dihydrodipicolinate synthase (DHDPS)
   L-Aspartate 4-semialdehyde + Pyruvate => 2,3-Dihydrodipicolinate + H+ + 2 H2O  (cytosol)
   Genes: WP_035451637.1 or WP_035452482.1 or WP_035452510.1

5. Dihydrodipicolinate reductase (NADPH) (DHDPRy), EC 1.3.1.26
   2,3-Dihydrodipicolinate + H+ + NADPH => NADP+ + 2,3,4,5-Tetrahydrodipicolinate  (cytosol)
   Genes: WP_035451702.1

6. Tetrahydrodipicolinate succinylase (THDPS), EC 2.3.1.117
   H2O + Succinyl-CoA + 2,3,4,5-Tetrahydrodipicolinate => CoA + N-Succinyl-2-L-amino-6-oxoheptanedioate  (cytosol)

7. Succinyldiaminopimelate transaminase (SDPTA), EC 2.6.1.17
   2-Oxoglutarate + N-Succinyl-LL-2,6-diaminoheptanedioate <=> L-Glutamate + N-Succinyl-2-L-amino-6-oxoheptanedioate  (cytosol)

8. Homoserine kinase (HSK), EC 2.7.1.39
   ATP + L-Homoserine => ADP + H+ + O-Phospho-L-homoserine  (cytosol)

9. Threonine synthase (THRS), EC 4.2.3.1
   H2O + O-Phospho-L-homoserine => Phosphate + L-Threonine  (cytosol)
   Genes: WP_035454177.1

10. Succinyl-diaminopimelate desuccinylase (SDPDS), EC 3.5.1.18
   H2O + N-Succinyl-LL-2,6-diaminoheptanedioate => LL-2,6-Diaminoheptanedioate + Succinate  (cytosol)
   Genes: WP_035450599.1 or WP_035455391.1 or WP_035456352.1

11. Diaminopimelate epimerase (DAPE), EC 5.1.1.7
   LL-2,6-Diaminoheptanedioate <=> Meso-2,6-Diaminoheptanedioate  (cytosol)

12. Diaminopimelate decarboxylase (DAPDC), EC 4.1.1.20
   Meso-2,6-Diaminoheptanedioate + H+ => CO2 + L-Lysine  (cytosol)
   Genes: WP_035454192.1

Genes: WP_035452608.1, WP_035453579.1, WP_035454192.1, WP_035451702.1, WP_035451637.1, WP_035452482.1, WP_035452510.1, WP_035454640.1, WP_035450599.1, WP_035455391.1, WP_035456352.1, WP_035454177.1